Gut microbiome atlas model msp_0718: Transport
Organism: unclassified Rhodospirillales (metagenomic species pangenome msp_0718)
149 reactions.
The model file names no subsystems; reactions are grouped by the subsystem or pathway that their identifiers have in BiGG, VMH, KEGG or MetaCyc, so a group may be only a fragment of its pathway.

1. t_Cl
   Cl- [boundary] <=> Cl- [cytosol]

2. t_Sulfate
   Sulfate [boundary] <=> Sulfate [cytosol]

3. t_Cu2+
   Cu2+ [boundary] <=> Cu2+ [cytosol]

4. t_Mg
   Mg [boundary] <=> Mg [cytosol]

5. t_Ca2+
   Ca2+ [boundary] <=> Ca2+ [cytosol]

6. t_NH3
   NH3 [boundary] <=> NH3 [cytosol]

7. t_H2O
   H2O [boundary] <=> H2O [cytosol]

8. t_Biomass
   Biomass [boundary] <=> Biomass [cytosol]

9. t_D-Lactate
   D-Lactate [boundary] <=> D-Lactate [cytosol]

10. t_Ethanol
   Ethanol [boundary] <=> Ethanol [cytosol]

11. t_Formate
   Formate [boundary] <=> Formate [cytosol]

12. t_H2
   H2 [boundary] <=> H2 [cytosol]

13. t_L-Lactate
   L-Lactate [boundary] <=> L-Lactate [cytosol]

14. t_Nitrite
   Nitrite [boundary] <=> Nitrite [cytosol]

15. t_Phosphate
   Phosphate [boundary] <=> Phosphate [cytosol]

16. t_Propionate
   Propionate [boundary] <=> Propionate [cytosol]

17. t_O2
   O2 [boundary] <=> O2 [cytosol]

18. t_D-Glucose
   D-Glucose [boundary] <=> D-Glucose [cytosol]

19. t_CO2
   CO2 [boundary] <=> CO2 [cytosol]

20. t_Acetate
   Acetate [boundary] <=> Acetate [cytosol]

21. t_Succinate
   Succinate [boundary] <=> Succinate [cytosol]

22. t_(S,S)-2,3-Butanediol
   (S,S)-2,3-Butanediol [boundary] <=> (S,S)-2,3-Butanediol [cytosol]

23. t_BDOH
   BDOH [boundary] <=> BDOH [cytosol]

24. t_H2S
   H2S [boundary] <=> H2S [cytosol]

25. t_Fe2
   Fe2+ [boundary] <=> Fe2+ [cytosol]

26. t_fe3
   fe3 [boundary] <=> fe3 [cytosol]

27. t_Acetaldehyde
   Acetaldehyde [boundary] <=> Acetaldehyde [cytosol]

28. t_Adenosine
   Adenosine [boundary] <=> Adenosine [cytosol]

29. t_AMP
   AMP [boundary] <=> AMP [cytosol]

30. t_Amylotriose
   Amylotriose [boundary] <=> Amylotriose [cytosol]

31. t_BIOT
   BIOT [boundary] <=> BIOT [cytosol]

32. t_Choline
   Choline [boundary] <=> Choline [cytosol]

33. t_Cytidine
   Cytidine [boundary] <=> Cytidine [cytosol]

34. t_Cytosine
   Cytosine [boundary] <=> Cytosine [cytosol]

35. t_DAlanine
   D-Alanine [boundary] <=> D-Alanine [cytosol]

36. t_Deoxyadenosine
   Deoxyadenosine [boundary] <=> Deoxyadenosine [cytosol]

37. t_Deoxyguanosine
   Deoxyguanosine [boundary] <=> Deoxyguanosine [cytosol]

38. t_Deoxyinosine
   Deoxyinosine [boundary] <=> Deoxyinosine [cytosol]

39. t_Deoxyuridine
   Deoxyuridine [boundary] <=> Deoxyuridine [cytosol]

40. t_DRibose
   D-Ribose [boundary] <=> D-Ribose [cytosol]

41. t_DSerine
   D-Serine [boundary] <=> D-Serine [cytosol]

42. t_Glycerol
   Glycerol [boundary] <=> Glycerol [cytosol]

43. t_GSH
   GSH [boundary] <=> GSH [cytosol]

44. t_Guanine
   Guanine [boundary] <=> Guanine [cytosol]

45. t_H2S2O3
   H2S2O3 [boundary] <=> H2S2O3 [cytosol]

46. t_Heme
   Heme [boundary] <=> Heme [cytosol]

47. t_Homocysteine
   Homocysteine [boundary] <=> Homocysteine [cytosol]

48. t_HYXN
   HYXN [boundary] <=> HYXN [cytosol]

49. t_Inosine
   Inosine [boundary] <=> Inosine [cytosol]

50. t_LACT
   LACT [boundary] <=> LACT [cytosol]

51. t_LAlanine
   L-Alanine [boundary] <=> L-Alanine [cytosol]

52. t_LArabinose
   L-Arabinose [boundary] <=> L-Arabinose [cytosol]

53. t_LArginine
   L-Arginine [boundary] <=> L-Arginine [cytosol]

54. t_LAsparagine
   L-Asparagine [boundary] <=> L-Asparagine [cytosol]

55. t_LAspartate
   L-Aspartate [boundary] <=> L-Aspartate [cytosol]

56. t_LCysteine
   L-Cysteine [boundary] <=> L-Cysteine [cytosol]

57. t_LGlutamate
   L-Glutamate [boundary] <=> L-Glutamate [cytosol]

58. t_LGlutamine
   L-Glutamine [boundary] <=> L-Glutamine [cytosol]

59. t_LHistidine
   L-Histidine [boundary] <=> L-Histidine [cytosol]

60. t_LInositol
   L-Inositol [boundary] <=> L-Inositol [cytosol]

61. t_LIsoleucine
   L-Isoleucine [boundary] <=> L-Isoleucine [cytosol]

62. t_LLeucine
   L-Leucine [boundary] <=> L-Leucine [cytosol]

63. t_LLysine
   L-Lysine [boundary] <=> L-Lysine [cytosol]

64. t_LMethionine
   L-Methionine [boundary] <=> L-Methionine [cytosol]

65. t_LPhenylalanine
   L-Phenylalanine [boundary] <=> L-Phenylalanine [cytosol]

66. t_LThreonine
   L-Threonine [boundary] <=> L-Threonine [cytosol]

67. t_LTryptophan
   L-Tryptophan [boundary] <=> L-Tryptophan [cytosol]

68. t_LTyrosine
   L-Tyrosine [boundary] <=> L-Tyrosine [cytosol]

69. t_LValine
   L-Valine [boundary] <=> L-Valine [cytosol]

70. t_Maltose
   Maltose [boundary] <=> Maltose [cytosol]

71. t_Niacin
   Niacin [boundary] <=> Niacin [cytosol]

72. t_Ornithine
   Ornithine [boundary] <=> Ornithine [cytosol]

73. t_PPi
   PPi [boundary] <=> PPi [cytosol]

74. t_Pyridoxol
   Pyridoxol [boundary] <=> Pyridoxol [cytosol]

75. t_XAN
   XAN [boundary] <=> XAN [cytosol]

76. t_5Deoxyadenosine
   5'-Deoxyadenosine [boundary] <=> 5'-Deoxyadenosine [cytosol]

77. t_Acetoacetate
   Acetoacetate [boundary] <=> Acetoacetate [cytosol]

78. t_Calomide
   Calomide [boundary] <=> Calomide [cytosol]

79. t_Cbl
   Cbl [boundary] <=> Cbl [cytosol]

80. t_Citrate
   Citrate [boundary] <=> Citrate [cytosol]

81. t_CysGly
   Cys-Gly [boundary] <=> Cys-Gly [cytosol]

82. t_Dulcose
   Dulcose [boundary] <=> Dulcose [cytosol]

83. t_Glycine
   Glycine [boundary] <=> Glycine [cytosol]

84. t_Glycolaldehyde
   Glycolaldehyde [boundary] <=> Glycolaldehyde [cytosol]

85. t_LProline
   L-Proline [boundary] <=> L-Proline [cytosol]

86. t_Maltohexaose
   Maltohexaose [boundary] <=> Maltohexaose [cytosol]

87. t_Methanol
   Methanol [boundary] <=> Methanol [cytosol]

88. t_NAcetylDglucosamine
   N-Acetyl-D-glucosamine [boundary] <=> N-Acetyl-D-glucosamine [cytosol]

89. t_PM
   PM [boundary] <=> PM [cytosol]

90. t_Putrescine
   Putrescine [boundary] <=> Putrescine [cytosol]

91. t_Pyridoxal
   Pyridoxal [boundary] <=> Pyridoxal [cytosol]

92. t_Riboflavin
   Riboflavin [boundary] <=> Riboflavin [cytosol]

93. t_Sorbitol
   Sorbitol [boundary] <=> Sorbitol [cytosol]

94. t_Spermidine
   Spermidine [boundary] <=> Spermidine [cytosol]

95. t_Thiamin
   Thiamin [boundary] <=> Thiamin [cytosol]

96. t_Thymidine
   Thymidine [boundary] <=> Thymidine [cytosol]

97. t_Thyminose
   Thyminose [boundary] <=> Thyminose [cytosol]

98. t_TRHL
   TRHL [boundary] <=> TRHL [cytosol]

99. t_Uracil
   Uracil [boundary] <=> Uracil [cytosol]

100. t_Uridine
   Uridine [boundary] <=> Uridine [cytosol]

101. t_Mn2+
   Mn2+ [boundary] <=> Mn2+ [cytosol]

102. t_Fumarate
   Fumarate [boundary] <=> Fumarate [cytosol]

103. t_Oxidized glutathione
   Oxidized glutathione [boundary] <=> Oxidized glutathione [cytosol]

104. t_Adenine
   Adenine [boundary] <=> Adenine [cytosol]

105. t_Nicotinamide
   Nicotinamide [boundary] <=> Nicotinamide [cytosol]

106. t_Co2+
   Co2+ [boundary] <=> Co2+ [cytosol]

107. t_D-Glutamate
   D-Glutamate [boundary] <=> D-Glutamate [cytosol]

108. t_Chorismate
   Chorismate [boundary] <=> Chorismate [cytosol]

109. t_Folate
   Folate [boundary] <=> Folate [cytosol]

110. t_N-Acetyl-D-mannosamine
   N-Acetyl-D-mannosamine [boundary] <=> N-Acetyl-D-mannosamine [cytosol]

111. t_Siroheme
   Siroheme [boundary] <=> Siroheme [cytosol]

112. t_Menaquinone 7
   Menaquinone 7 [boundary] <=> Menaquinone 7 [cytosol]

113. NADH dehydrogenase (menaquinone-7 & 4 protons), EC 1.6.5.3
   NADH [cytosol] + 5 H+ [cytosol] + Menaquinone 7 [cytosol] => NAD [cytosol] + mql7 [cytosol] + 4 H+ [extracellularC]

114. NADH dehydrogenase (Menaquinone 7 & 2 protons)
   NADH [cytosol] + 3 H+ [cytosol] + Menaquinone 7 [cytosol] => NAD [cytosol] + mql7 [cytosol] + 2 H+ [extracellularC]

115. t_2-Demethylmenaquinone 8
   2-Demethylmenaquinone 8 [boundary] <=> 2-Demethylmenaquinone 8 [cytosol]

116. NADH dehydrogenase (demethylmenaquinone-8 & 3 protons) (periplasm), EC 1.6.5.3
   NADH [cytosol] + 2-Demethylmenaquinone 8 [cytosol] + H+ [extracellularC] => NAD [cytosol] + 2-Demethylmenaquinol 8 [cytosol]

117. NADH dehydrogenase (demethylmenaquinone-8 & 2.8 protons), EC 1.6.5.3
   NADH [cytosol] + 3.8 H+ [cytosol] + 2-Demethylmenaquinone 8 [cytosol] => NAD [cytosol] + 2-Demethylmenaquinol 8 [cytosol] + 2.8 H+ [extracellularC]

118. t_Menaquinone 8
   Menaquinone 8 [boundary] <=> Menaquinone 8 [cytosol]

119. NADH dehydrogenase (menaquinone-8 & 3 protons) (periplasm), EC 1.6.5.3
   NADH [cytosol] + 4 H+ [cytosol] + Menaquinone 8 [cytosol] => NAD [cytosol] + Menaquinol 8 [cytosol] + 3 H+ [extracellularC]

120. NADH dehydrogenase (menaquinone-8 & 2 protons), EC 1.6.5.3
   NADH [cytosol] + 3 H+ [cytosol] + Menaquinone 8 [cytosol] => NAD [cytosol] + Menaquinol 8 [cytosol] + 2 H+ [extracellularC]

121. t_Ubiquinone-8
   Ubiquinone-8 [boundary] <=> Ubiquinone-8 [cytosol]

122. t_2-Oxobutyrate
   2-Oxobutyrate [boundary] <=> 2-Oxobutyrate [cytosol]

123. t_ABEE
   ABEE [boundary] <=> ABEE [cytosol]

124. t_Neu5Ac
   Neu5Ac [boundary] <=> Neu5Ac [cytosol]

125. t_Glycerol-3-phosphate
   Glycerol-3-phosphate [boundary] <=> Glycerol-3-phosphate [cytosol]

126. t_H+
   H+ [boundary] <=> H+ [cytosol]

127. t_indol
   indol [boundary] <=> indol [cytosol]

128. t_Nicotinamide ribonucleotide
   Nicotinamide ribonucleotide [boundary] <=> Nicotinamide ribonucleotide [cytosol]

129. t_PAN
   PAN [boundary] <=> PAN [cytosol]

130. t_Pyridoxal phosphate
   Pyridoxal phosphate [boundary] <=> Pyridoxal phosphate [cytosol]

131. t_Zn2+
   Zn2+ [boundary] <=> Zn2+ [cytosol]

132. t_1,2-Diacyl-sn-glycerol dioctadecanoyl
   1,2-Diacyl-sn-glycerol dioctadecanoyl [boundary] <=> 1,2-Diacyl-sn-glycerol dioctadecanoyl [cytosol]

133. t_meso-2,6-Diaminopimelate
   meso-2,6-Diaminopimelate [boundary] <=> meso-2,6-Diaminopimelate [cytosol]

134. t_L-Serine
   L-Serine [boundary] <=> L-Serine [cytosol]

135. t_D-Fructose
   D-Fructose [boundary] <=> D-Fructose [cytosol]

136. t_D-Mannose
   D-Mannose [boundary] <=> D-Mannose [cytosol]

137. t_beta D-Galactose
   beta D-Galactose [boundary] <=> beta D-Galactose [cytosol]

138. t_L-Fucose
   L-Fucose [boundary] <=> L-Fucose [cytosol]

139. t_Starch
   Starch [boundary] <=> Starch [cytosol]

140. t_octanoate
   octanoate [boundary] <=> octanoate [cytosol]

141. t_Amylose
   Amylose [boundary] <=> Amylose [cytosol]

142. t_Isovaleric_acid
   Isovaleric acid [boundary] <=> Isovaleric acid [cytosol]

143. t_H2O2
   H2O2 [boundary] <=> H2O2 [cytosol]

144. NADH dehydrogenase (ubiquinone-8 & 3 protons) (periplasm), EC 1.6.5.3
   NADH [cytosol] + 4 H+ [cytosol] + Ubiquinone-8 [cytosol] => NAD [cytosol] + Ubiquinol-8 [cytosol] + 3 H+ [extracellularC]

145. NADH:ubiquinone oxidoreductase, EC 1.6.5.3, 1.6.99.3
   QH2 [cytosol] => Q [cytosol] + 2 H+ [extracellularC]

146. NADH dehydrogenase (ubiquinone-8 & 4 protons), EC 1.6.5.3
   NADH [cytosol] + 5 H+ [cytosol] + Ubiquinone-8 [cytosol] => NAD [cytosol] + Ubiquinol-8 [cytosol] + 4 H+ [extracellularC]

147. NADH dehydrogenase (methylmenaquinone-7 & 4 protons), EC 1.6.5.3
   NADH [cytosol] + 5 H+ [cytosol] + methylmenaquinone 7 [cytosol] => NAD [cytosol] + methymenaquinol 7 [cytosol] + 4 H+ [extracellularC]

148. NADH dehydrogenase (ubiquinone-8 & 3.5 protons), EC 1.6.5.3
   NADH [cytosol] + 4.5 H+ [cytosol] + Ubiquinone-8 [cytosol] => NAD [cytosol] + Ubiquinol-8 [cytosol] + 3.5 H+ [extracellularC]

149. t_Sulfite
   Sulfite [boundary] <=> Sulfite [cytosol]